Type VI secretion system in Nesterenkonia pannonica DSM 29786

Genome GCF_019575955.1 (Actinomycetota); 1 of 25 orthologous groups present.

- Fha1, Type VI secretion system component, contains N-terminal FHA domain (COG3456): K0H76_RS06095 (WP_258934822.1, 313 aa)
Not found in this genome: TssA (COG3515), TssB (COG3516), TssC (COG3517), TssD (COG3157), TssE (COG3518), TssF (COG3519), TssG (COG3520), TssI (COG3501), TssJ (COG3521), TssK (COG3522), TssL (COG3455), TssM (COG3523), TssN (COG6047), TssO (COG6048), PAAR (COG4104), TagF (COG3913), TagJ (COG4455), TagO (COG6040), Tai4 (COG6045), Tsi6 (COG6042), Tsi6 (COG6043), TsiV (COG6046), Tae4 (COG6044), VasL (COG6041)
